Organism: Coffea canephora
Source: MapMan bin assignment (PLAZA 5.0)

Genes assigned to this bin (1):
- Cc09_g00480

MapMan bin: RNA processing > organelle machinery > post-transcriptional gene expression regulation > plastidial RNA processing factor (SVR7)
Identifier: 16.11.5.9
Parent bin: RNA processing > organelle machinery > post-transcriptional gene expression regulation
